2810459M11Rik
Organism: Mus musculus (translated from human by orthology)
Evidence: text mining, prediction, high-throughput screens or automatic expansion of pathway diagrams; not curated as such by hand
Identifier: Q9CYS6
Protein name: Uncharacterized protein C2orf72 homolog

Text-mined or predicted regulation:
1. Transcription factors without a cited paper, each regulates transcription of 2810459M11Rik: Brf2 [ReMap, DoRothEA confidence D]; Cebpa, Ctcf, Egr1, Esr1, Hnf4a [PAZAR, DoRothEA confidence D]; Ep300 [ENCODE-distal]; Foxa1 [ARACNe-GTEx, PAZAR, DoRothEA confidence D]